NAD(+) biosynthesis in Paraeggerthella hongkongensis

Class: Cofactor biosynthesis. Proteins placed by automatic annotation (unreviewed entries).

Sub-pathway: nicotinate D-ribonucleotide from nicotinate
Step 1 of 1: nicotinate phosphoribosyltransferase (EC 6.3.4.21). Genes: DMP08_04560 (A0A3N0BGQ0)
  5-phospho-alpha-D-ribose 1-diphosphate + nicotinate + ATP + H2O = nicotinate beta-D-ribonucleotide + ADP + phosphate + diphosphate [RHEA:36163]

Sub-pathway: deamido-NAD(+) from nicotinate D-ribonucleotide
Step 1 of 1: nicotinate-nucleotide adenylyltransferase (EC 2.7.7.18). Genes: nadD (DMP08_06310, A0A3N0BBT1)
  nicotinate beta-D-ribonucleotide + ATP + H(+) = deamido-NAD(+) + diphosphate [RHEA:22860]

Sub-pathway: NAD(+) from deamido-NAD(+) (ammonia route)
Step 1 of 1: NAD(+) synthase (EC 6.3.1.5). Genes: nadE (DMP08_06760, A0A3N0BA75)
  deamido-NAD(+) + NH4(+) + ATP = AMP + diphosphate + NAD(+) + H(+) [RHEA:21188]
